EMBL GEMs Phycicoccus jejuensis NRRL B 24460: Pyruvate metabolism
Organism: Phycicoccus jejuensis NRRL B 24460
7 reactions and 7 genes.
The model file names no subsystems; reactions are grouped by the subsystem or pathway that their identifiers have in BiGG, VMH, KEGG or MetaCyc, so a group may be only a fragment of its pathway.

reaction | equation | compartment | EC | gene rule | PMID
Acetyl-CoA synthetase | Acetate + ATP + CoA -> Acetyl-CoA + AMP + Diphosphate | cytosol | 6.2.1.1 | WP_030529576.1 or WP_084696524.1 | -
Phosphotransacetylase | Acetyl-CoA + Phosphate <-> Acetyl phosphate + CoA | cytosol | 2.3.1.8 | - | -
Aldose reductase (acetol) | Acetol + H+ + NADPH -> (S)-Propane-1,2-diol + NADP+ | cytosol | - | - | -
L LACD | L-Lactate + 2 Ferricytochrome c -> Pyruvate + 2 Ferrocytochrome c C42H53FeN8O6S2 | cytosol | - | WP_030529743.1 | -
Pyruvate decarboxylase | H+ + Pyruvate -> Acetaldehyde + CO2 | cytosol | 4.1.1.1 | WP_030526278.1 | -
Alcohol dehydrogenase  reverse rxn  acetaldehyde   ethanol | Acetaldehyde + H+ + NADH -> Ethanol + NAD+ | cytosol | 1.1.1.71 | WP_030526969.1 | -
Alcohol dehydrogenase (ethanol) | Ethanol + NAD+ <-> Acetaldehyde + H+ + NADH | cytosol | 1.1.1.71 | WP_030526969.1 or WP_030529736.1 or WP_051750713.1 | -

Genes: WP_030529576.1, WP_084696524.1, WP_030526969.1, WP_030529736.1, WP_051750713.1, WP_030529743.1, WP_030526278.1